Tyrosine metabolism - Lacticaseibacillus styriensis
KEGG pathway lsb00350
Organism: Lacticaseibacillus styriensis (Prokaryotes > Bacteria > Bacilli > Lacticaseibacillus)
Genes are placed on KEGG's reference pathway by orthology. The organism may not use every step.
Only part of this genome's gene assignments is listed here.
Class: Metabolism > Amino acid metabolism

[Reactions]
* L-Tyrosine <=> 3-(4-Hydroxyphenyl)pyruvate. L-Tyrosine + 2-Oxoglutarate <=> 3-(4-Hydroxyphenyl)pyruvate + L-Glutamate (R00734, EC 2.6.1.9). Catalysed by histidinol-phosphate aminotransferase: hisC (LACSTY_001407), hisC (LACSTY_001417).
* 3,4-Dihydroxyphenylethyleneglycol <=> 3,4-Dihydroxymandelaldehyde. 3,4-Dihydroxyphenylethyleneglycol + NAD+ <=> 3,4-Dihydroxymandelaldehyde + NADH + H+ (R04880, EC 1.1.1.1). Catalysed by acetaldehyde dehydrogenase / alcohol dehydrogenase: adhE (LACSTY_000666).
